Asparagine biosynthesis in Riemerella anatipestifer RA-CH-1

Genome GCF_000295655.1 (Bacteroidota); 1 of 2 orthologous groups present.

- AsnB, Asparagine synthetase B (glutamine-hydrolyzing) (COG0367; EC 6.3.5.4): B739_RS09360 (WP_004919316.1, 556 aa)
Not found in this genome: AsnA (COG2502)
